MapMan bin: External stimuli response > pathogen > defense mechanisms > defensin activities
Species: Malus domestica
Database: MapMan bin assignment (PLAZA 5.0)
Identifier: 26.9.3.2
Parent bin: External stimuli response > pathogen > defense mechanisms
Child terms with annotated genes: External stimuli response > pathogen > defense mechanisms > defensin activities > defensin (PDF1) (2); External stimuli response > pathogen > defense mechanisms > defensin activities > defensin (PDF2) (30); External stimuli response > pathogen > defense mechanisms > defensin activities > defensin (PDF3) (1)

External stimuli response > pathogen > defense mechanisms > defensin activities > defensin (PDF1) (2):
MD11G1108400 MD08G1027500

External stimuli response > pathogen > defense mechanisms > defensin activities > defensin (PDF2) (30):
- MD00G1135500
- MD02G1207600
- MD02G1301000
- MD02G1301100
- MD05G1234500
- MD05G1234800
- MD11G1108400
- MD11G1108800
- MD11G1113600
- MD12G1061400
- MD12G1061700
- MD12G1121400
- MD13G1011400
- MD13G1011500
- MD13G1011600
- MD13G1011700
- MD13G1011800
- MD13G1012000
- MD13G1012100
- MD13G1012200
- MD13G1012400
- MD14G1061400
- MD14G1061900
- MD14G1062000
- MD14G1062100
- MD14G1073000
- MD16G1008800
- MD16G1008900
- MD16G1009000
- MD16G1009100

External stimuli response > pathogen > defense mechanisms > defensin activities > defensin (PDF3) (1):
MD12G1050000
